# miR-223 (seed GUCAGUU)

Organism: Canis lupus familiaris
Source: TargetScanHuman 8.0
Method: default predictions from seed matches in 3' UTRs; a lower score predicts stronger repression; sites lie in this species' sequence aligned to the human 3' UTR, and genes are matched by the human symbol

Members: cfa-miR-223 UGUCAGUUUGUCAAAUACCCC

Cumulative weighted context++ score -0.4 or lower (42):
FOXO1, GALNT18, PCBD2, CALN1, ST8SIA3, SEPTIN8, GTSF1, ARMCX1, SRSF10, LELP1, CHUK, PTS, BRMS1L, RUBCNL, SLC25A32, FBXW7, XPR1, WDR62, CPNE4, CEP41, LMO2, RHOB, TBC1D17, DDIT4, SLC37A3,
NDP, WNT2B, ACVR2A, ARPC5L, ZBTB10, RP11-650K20.3, FBXO8, APC, EGLN1, HNRNPA1, ENPP5, MTFR1L, ANKS1B, CDK17, SLC2A1, MMP16, KANSL1L

Score from -0.4 to -0.2 (133):
ACSL3 ADCYAP1 ADGRB3 ANKRD17 APOBEC4 ARID1A ARL1 ATP1B1 ATP2B1 ATP7A BRINP3 C10orf11 CBLB CCNT2 CCT3 CD2AP COPS2 COPS8 CREBZF CSNK1G1 CSPG5 DLEU1 DNAJC6 DOCK2 ECT2
ELL2 ELP4 ERO1B F2RL2 F3 FAM199X FNBP1L FOXO3 G3BP1 GPM6B HHEX HMGCS1 IL6ST INPP5B KBTBD6 KIAA0226 KPNA3 KRT82 LHX8 LOC479600 LOC486082 MEF2C MID1IP1 MOSPD1 MPZ
MSMO1 MYBL1 NAA50 NFIA NFIB NLRP3 NRF1 NUCKS1 NUP160 NUP210 NUTF2 NXF1 PARG PAX5 PDE4D PDS5B PFN2 PHF20L1 PHIP PLEKHH1 POMP POU6F2 PRDM1 PTBP2 PURA
RAB22A RAB8B RAP2A RASA1 RASSF4 RBM20 RFTN2 RNF145 ROCK1 RP11-192H23.4 RPS15A RYBP SCAF8 SCARB1 SEPTIN4 SEPTIN6 SGMS2 SHOX2 SLAIN2 SLC23A2 SLC24A2 SLC39A1 SLC8A1 SMARCD1 SMOC1
SNCA SOX11 SP3 SPRED1 SPTB SREK1 SRP19 SSRP1 STIM1 STK39 SYNCRIP TBC1D19 TCERG1 TENT5A TIPARP TMEM201 TMEM64 TMSB4Y TSLIG3A TWIST1 UBA2 UBXN1 UCP3 USP16 USP42
VHL VMP1 WASL WBP1L ZBTB4 ZC3H6 ZEB1 ZFHX3

Score weaker than -0.2, or not scored (210):
ABAT, ABCG4, ABHD13, ABI2, ACO1, ACTR1A, AEBP2, AGMO, AGO3, AIFM1, ATG7, ATL2, ATXN7L1, C11orf30, C17orf75, CALML4, CAND1, CARM1, CBX5, CELF2, CELSR2, CLPB, CNDP1, CNOT2, CPEB3,
CRIM1, DCAF12, DCUN1D3, DENND5B, DNAJB13, EBF3, EIF4E3, EIF5B, ELK4, EPOR, EPSTI1, ERC1, EYA3, FA2H, FAM168A, FAT1, FBXO25, FBXO28, FBXO47, FGFR2, FHIP2A, FOXP1, FOXP4, FRMD4A, FUBP3,
FZD4, GABPB2, GARRE1, GLUL, GNA13, GPR155, GPR22, GRAMD4, GRHPR, HCFC2, HIPK2, HLF, HNMT, HSP90B1, IFNLR1, IGF1R, INPP4A, ITPKB, JMY, KAT6A, KIF21B, KIF4A, KLF12, KLF7, KLF8,
KMT2C, LIF, LMLN, LOC119868751, LOC490269, LRP12, LRP8, LRRC40, MAFB, MAP1B, MAP2K6, MAP4, MBNL1, MBNL3, MBOAT2, MCMBP, MEF2D, METAP1, MFSD6, MGA, MON1B, MTSS1, MYH10, MYO5B, NF2,
NFASC, NFAT5, NLE1, NOVA2, NRXN3, NUDT3, ORC4, OTUD4, PA2G4, PAX6, PCDH12, PDE7B, PDPK1, PDS5A, PEX16, PGR, PHF19, PHKA1, PHKG2, PIK3C2A, PKNOX1, PLAGL2, PLEKHA3, POLR1C, POLR3F,
POU2F1, PRKCE, PRR14L, PSMA5, PURB, QTMAN, RAB10, RABL2B, RALGPS2, RBBP4, RBMS2, RBPJ, RC3H1, RCN2, RELCH, RNASEH2B, RNF34, RNF4, RORB, RP11-315D16.2, RPS6KB1, RRAS2, RSBN1L, RUNDC1, RWDD1,
SACK1D, SCN1A, SCN3A, SCN8A, SCRN1, SECISBP2L, SELENOT, SESN3, SETBP1, SH2B3, SHROOM4, SLC35F1, SMURF2, SNAPC3, SOX6, SP1, SPTLC2, SRGAP3, SRPK2, ST3GAL6, STYX, SYN1, TAOK3, TBC1D15, TBC1D4,
TENT4B, TET3, TGFBR2, TGFBR3, TIAL1, TMEM170A, TMEM47, TNRC6B, TOP2B, TREML2, TRPV2, TSC1, TSPAN5, TUBD1, UBE2A, UBE2W, UHMK1, ULK2, UQCC1, USP27X, VPS39, VTI1A, WDR26, WDR43, WDR7,
WDR77, ZBTB18, ZBTB41, ZCCHC14, ZFX, ZIC1, ZNF207, ZNF395, ZNF507, ZNF706
